EMBL GEMs Vibrio alginolyticus NBRC 15630 ATCC 17749: Cysteine Metabolism
Organism: Vibrio alginolyticus NBRC 15630 ATCC 17749
12 reactions and 27 genes.
The model file names no subsystems; reactions are grouped by the subsystem or pathway that their identifiers have in BiGG, VMH, KEGG or MetaCyc, so a group may be only a fragment of its pathway.

reaction | equation | compartment | EC | gene rule | PMID
AMPTASECG: Alanyl aminopeptidase (cys-gly) | Cys-Gly + H2O -> L-Cysteine + Glycine | cytosol | 3.4.13.18 | pepA [WP_005381073_1] or WP_017820565.1 or WP_017820568.1 or WP_017820602.1 or WP_017821812.1 | -
CYSDS: Cysteine Desulfhydrase | L-Cysteine + H2O -> Hydrogen sulfide + Ammonium + Pyruvate | cytosol | 4.4.1.8 | WP_017819726.1 or WP_017820862.1 | -
CYSS: Cysteine synthase | O-Acetyl-L-serine + Hydrogen sulfide -> Acetate + L-Cysteine + H+ | cytosol | 2.5.1.65 | cysK [WP_005382045_1] or WP_005389952.1 | -
CYSDSF: Cysteine desulfurase | L-Cysteine -> L-Alanine + Sulfur | cytosol | - | WP_017820565.1 | -
SADT2: Sulfate adenyltransferase | ATP + GTP + H2O + Sulfate -> Adenosine 5'-phosphosulfate + GDP + Phosphate + Diphosphate | cytosol | 2.7.7.4 | tuf [WP_005381361_1] or (cysD [WP_005379592_1] and cysN [WP_017820290_1]) | -
ADSK: Adenylyl-sulfate kinase | Adenosine 5'-phosphosulfate + ATP -> ADP + H+ + 3'-Phosphoadenylyl sulfate | cytosol | 2.7.1.25 | WP_017820137.1 or WP_017820288.1 | -
PAPSR: Phosphoadenylyl-sulfate reductase (thioredoxin) | 3'-Phosphoadenylyl sulfate + Reduced thioredoxin -> 2 H+ + Adenosine 3',5'-bisphosphate + Sulfite + Oxidized thioredoxin | cytosol | 1.8.4.8 | trxA [WP_004745500_1] or trxC [WP_005376074_1] or NAL94_RS09635 [WP_005382748_1] or (trxA [WP_004745500_1] and NAL94_RS09635 [WP_005382748_1]) or (trxC [WP_005376074_1] and NAL94_RS09635 [WP_005382748_1]) | -
BPNT: 3',5'-bisphosphate nucleotidase | H2O + Adenosine 3',5'-bisphosphate -> AMP + Phosphate | cytosol | 3.1.3.7 | cysQ [WP_005379308_1] | -
SULR: Sulfite reductase  NADPH2 | 5 H+ + 3 NADPH + Sulfite -> 3 H2O + Hydrogen sulfide + 3 NADP+ | cytosol | 1.8.1.2 | mioC [WP_005378900_1] or (WP_017821724.1 and WP_017821725.1) | -
PAPSR2: Phosphoadenylyl-sulfate reductase (glutaredoxin) | Glutaredoxin (reduced) + 3'-Phosphoadenylyl sulfate -> Glutaredoxin (oxidized) + 2 H+ + Adenosine 3',5'-bisphosphate + Sulfite | cytosol | 1.8.4.8 | NAL94_RS17630 [WP_005378026_1] or NAL94_RS09635 [WP_005382748_1] or NAL94_RS02440 [WP_005385185_1] or NAL94_RS12625 [WP_017635833_1] or (NAL94_RS17630 [WP_005378026_1] and NAL94_RS09635 [WP_005382748_1]) or (NAL94_RS09635 [WP_005382748_1] and NAL94_RS02440 [WP_005385185_1]) or (NAL94_RS09635 [WP_005382748_1] and NAL94_RS12625 [WP_017635833_1]) or (NAL94_RS09635 [WP_005382748_1] and WP_017819826.1) | -
SERAT: Serine O-acetyltransferase | Acetyl-CoA + L-Serine <-> O-Acetyl-L-serine + CoA | cytosol | 2.3.1.30 | cysE [WP_005381475_1] | -
SLCYSS: O-acetyl-L-serine sulfhydrylase | O-Acetyl-L-serine + Thiosulfate -> Acetate + S-Sulfo-L-cysteine | cytosol | 2.5.1.47 | WP_017820816.1 | -